Organism: Gordonia humi. Proteins placed by automatic annotation (unreviewed entries).

Sub-pathway: L-serine from 3-phospho-D-glycerate
Step 1 of 3: phosphoglycerate dehydrogenase (EC 1.1.1.95); 2-oxoglutarate reductase (EC 1.1.1.399). Genes: BKA16_003691 (A0A840F6G6)
  (2R)-3-phosphoglycerate + NAD(+) = 3-phosphooxypyruvate + NADH + H(+) [RHEA:12641]
  (R)-2-hydroxyglutarate + NAD(+) = 2-oxoglutarate + NADH + H(+) [RHEA:49612]
Step 2 of 3: phosphoserine transaminase (EC 2.6.1.52). Genes: serC (BKA16_001593, A0A840ETZ2)
  O-phospho-L-serine + 2-oxoglutarate = 3-phosphooxypyruvate + L-glutamate [RHEA:14329]
  4-(phosphooxy)-L-threonine + 2-oxoglutarate = (R)-3-hydroxy-2-oxo-4-phosphooxybutanoate + L-glutamate [RHEA:16573]
Step 3 of 3: phosphoserine phosphatase (EC 3.1.3.3). Genes: BKA16_003745 (A0A840F3Y0)
  O-phospho-L-serine + H2O = L-serine + phosphate [RHEA:21208]
  O-phospho-D-serine + H2O = D-serine + phosphate [RHEA:24873]

Pathway: L-serine biosynthesis (amino-acid biosynthesis) in Gordonia humi.
